Organism: Lonicera japonica
Source: MapMan bin assignment (PLAZA 5.0)

Genes assigned to this bin (1):
- Lj5C189G13

MapMan bin: Cellular respiration > oxidative phosphorylation > NADH dehydrogenase complex > non-core modules > beta subcomplex > component NDUFB9
Identifier: 2.4.1.4.2.7
Parent bin: Cellular respiration > oxidative phosphorylation > NADH dehydrogenase complex > non-core modules > beta subcomplex
